RNA biosynthesis > DNA-dependent RNA polymerase (Pol) complexes > Pol I-V shared regulatory components > subunit 5
Elaeis guineensis, MapMan bin assignment (PLAZA 5.0)

Identifier: 15.1.6.3
Parent bin: RNA biosynthesis > DNA-dependent RNA polymerase (Pol) complexes > Pol I-V shared regulatory components

Genes assigned to this bin (5):
p5.00_sc00006_p0035, p5.00_sc00037_p0171, p5.00_sc00086_p0009, p5.00_sc00094_p0011, p5.00_sc00094_p0012
